Organism: Vaccinium macrocarpon
Source: MapMan bin assignment (PLAZA 5.0)

Kinase component beta-AURORA (1):
vmacro20996

Component INCENP/WYRD (3):
vmacro09649, vmacro11593, vmacro11592

Component BORR (2):
vmacro18624, vmacro21317

MapMan bin: Cell cycle organisation > mitosis and meiosis > chromosome segregation > centromere assembly and maintenance > chromosome passenger complex (CPC)
Identifier: 13.3.2.2.1
Parent bin: Cell cycle organisation > mitosis and meiosis > chromosome segregation > centromere assembly and maintenance
Child terms with annotated genes: Cell cycle organisation > mitosis and meiosis > chromosome segregation > centromere assembly and maintenance > chromosome passenger complex (CPC) > kinase component beta-AURORA (1); Cell cycle organisation > mitosis and meiosis > chromosome segregation > centromere assembly and maintenance > chromosome passenger complex (CPC) > component INCENP/WYRD (3); Cell cycle organisation > mitosis and meiosis > chromosome segregation > centromere assembly and maintenance > chromosome passenger complex (CPC) > component BORR (2)
